One subsystem of AGORA2 Lachnospiraceae nov ERR1022431, a genome-scale metabolic model of Lachnospiraceae nov ERR1022431, version 2.01: 23 reactions and 26 genes.
Reactions are grouped by the subsystem they have in other AGORA2 strains.

1. alcohol dehydrogenase (ethanol), EC 1.1.1.1, 1.1.1.71
   Ethanol + NAD+ <-> Acetaldehyde + H+ + NADH  (cytoplasm)
   Genes: ERR1022431.contigs.RAST.CDS.655

2. Aldehyde Dehydrogenase (Acetaldehyde, NAD), EC 1.2.1.3, 1.2.1.5
   Acetaldehyde + H2O + NAD+ -> Acetate + 2 H+ + NADH  (cytoplasm)
   Genes: ERR1022431.contigs.RAST.CDS.654

3. Enolase, EC 4.2.1.11
   D-Glycerate 2-phosphate <-> H2O + Phosphoenolpyruvate  (cytoplasm)
   Genes: ERR1022431.contigs.RAST.CDS.2711 or ERR1022431.contigs.RAST.CDS.644

4. Pyruvate Kinase, EC 2.7.1.40
   ADP + H+ + Phosphoenolpyruvate -> ATP + Pyruvate  (cytoplasm)
   Genes: ERR1022431.contigs.RAST.CDS.3754

5. L-Lactate Dehydrogenase, EC 1.1.1.27
   L-lactate + NAD+ <-> H+ + NADH + Pyruvate  (cytoplasm)
   Genes: ERR1022431.contigs.RAST.CDS.2162

6. Pyruvate,phosphate dikinase., EC 2.7.9.1
   ATP + phosphate + Pyruvate -> AMP + H+ + Phosphoenolpyruvate + Diphosphate  (cytoplasm)
   Genes: ERR1022431.contigs.RAST.CDS.1979

7. fructose-1-phosphate kinase, EC 2.7.1.56
   ATP + D-Fructose 1-phosphate -> ADP + D-Fructose 1,6-bisphosphate + H+  (cytoplasm)
   Genes: unknown gene and ERR1022431.contigs.RAST.CDS.1617

8. Fructose-Bisphosphate Aldolase, EC 4.1.2.13
   D-Fructose 1,6-bisphosphate <-> Dihydroxyacetone phosphate + Glyceraldehyde 3-phosphate  (cytoplasm)
   Genes: ERR1022431.contigs.RAST.CDS.237

9. Triose-Phosphate Isomerase, EC 5.3.1.1
   Dihydroxyacetone phosphate <-> Glyceraldehyde 3-phosphate  (cytoplasm)
   Genes: ERR1022431.contigs.RAST.CDS.1639

10. Glyceraldehyde-3-Phosphate Dehydrogenase, EC 1.2.1.12, 1.2.1.59
   Glyceraldehyde 3-phosphate + NAD+ + phosphate <-> 3-Phospho-D-glyceroyl phosphate + H+ + NADH  (cytoplasm)
   Genes: ERR1022431.contigs.RAST.CDS.1637

11. Acylphosphatase, EC 3.6.1.7
   3-Phospho-D-glyceroyl phosphate + H2O -> 3-Phospho-D-glycerate + H+ + phosphate  (cytoplasm)
   Genes: ERR1022431.contigs.RAST.CDS.1915

12. Phosphoglycerate Kinase, EC 2.7.2.3
   3-Phospho-D-glycerate + ATP <-> 3-Phospho-D-glyceroyl phosphate + ADP  (cytoplasm)
   Genes: ERR1022431.contigs.RAST.CDS.1638

13. Phosphoglycerate Mutase, EC 5.4.2.1, 5.4.2.11, 5.4.2.12
   D-Glycerate 2-phosphate <-> 3-Phospho-D-glycerate  (cytoplasm)
   Genes: ERR1022431.contigs.RAST.CDS.448 or ERR1022431.contigs.RAST.CDS.2714

14. aldose 1-epimerase (glucose), reversible, EC 5.1.3.3
   beta D-glucose <-> D-glucose  (cytoplasm)
   Genes: ERR1022431.contigs.RAST.CDS.3261

15. Hexokinase (D-Glucose:ATP), EC 2.7.1.1, 2.7.1.2
   ATP + D-glucose -> ADP + D-Glucose 6-phosphate + H+  (cytoplasm)
   Genes: ERR1022431.contigs.RAST.CDS.946

16. alpha-D-Glucose 6-phosphate ketol-isomerase, EC 5.3.1.9
   D-Glucose 6-phosphate <-> beta-D-glucose 6-phosphate  (cytoplasm)
   Genes: ERR1022431.contigs.RAST.CDS.1413

17. beta-D-Glucose 6-phosphate ketol-isomerase, EC 5.3.1.9
   beta-D-glucose 6-phosphate <-> D-Fructose 6-phosphate  (cytoplasm)
   Genes: ERR1022431.contigs.RAST.CDS.1413

18. Phosphofructokinase, EC 2.7.1.11
   ATP + D-Fructose 6-phosphate -> ADP + D-Fructose 1,6-bisphosphate + H+  (cytoplasm)
   Genes: ERR1022431.contigs.RAST.CDS.741 or ERR1022431.contigs.RAST.CDS.2457 or ERR1022431.contigs.RAST.CDS.1977 or ERR1022431.contigs.RAST.CDS.423

19. Glucose-6-Phosphate Isomerase, EC 5.3.1.9
   D-Glucose 6-phosphate <-> D-Fructose 6-phosphate  (cytoplasm)
   Genes: ERR1022431.contigs.RAST.CDS.1413

20. glucose-1-phosphate adenylyltransferase, EC 2.7.7.27
   ATP + D-Glucose 1-phosphate + H+ -> ADP alpha-D-glucoside(2-) + Diphosphate  (cytoplasm)
   Genes: ERR1022431.contigs.RAST.CDS.3561 and (ERR1022431.contigs.RAST.CDS.2420 or ERR1022431.contigs.RAST.CDS.3562 or ERR1022431.contigs.RAST.CDS.2419)

21. ATPD-glucose 6-phosphotransferase, EC 2.7.1.1
   ATP + beta D-glucose -> ADP + beta-D-glucose 6-phosphate + H+  (cytoplasm)
   Genes: ERR1022431.contigs.RAST.CDS.946

22. Phosphofructokinase, EC 2.7.1.11
   ATP + D-Tagatose 6-phosphate -> ADP + H+ + D-Tagatose 1,6-biphosphate  (cytoplasm)
   Genes: (unknown gene and ERR1022431.contigs.RAST.CDS.1617) or ERR1022431.contigs.RAST.CDS.741 or ERR1022431.contigs.RAST.CDS.1977 or ERR1022431.contigs.RAST.CDS.2457 or ERR1022431.contigs.RAST.CDS.423

23. D-Glyceraldehyde:NAD+ Oxidoreductase Ec:1.2.1.3
   D-Glyceraldehyde + H2O + NAD+ <-> D-glycerate + 2 H+ + NADH  (cytoplasm)
   Genes: ERR1022431.contigs.RAST.CDS.654

Genes: ERR1022431.contigs.RAST.CDS.1915, ERR1022431.contigs.RAST.CDS.655, ERR1022431.contigs.RAST.CDS.654, ERR1022431.contigs.RAST.CDS.2711, ERR1022431.contigs.RAST.CDS.644, ERR1022431.contigs.RAST.CDS.237, ERR1022431.contigs.RAST.CDS.1617, ERR1022431.contigs.RAST.CDS.1413, ERR1022431.contigs.RAST.CDS.3261, ERR1022431.contigs.RAST.CDS.1637, ERR1022431.contigs.RAST.CDS.3561, ERR1022431.contigs.RAST.CDS.2420, ERR1022431.contigs.RAST.CDS.3562, ERR1022431.contigs.RAST.CDS.2419, ERR1022431.contigs.RAST.CDS.946, ERR1022431.contigs.RAST.CDS.2162, ERR1022431.contigs.RAST.CDS.741, ERR1022431.contigs.RAST.CDS.2457, ERR1022431.contigs.RAST.CDS.1977, ERR1022431.contigs.RAST.CDS.423, ERR1022431.contigs.RAST.CDS.1638, ERR1022431.contigs.RAST.CDS.448, ERR1022431.contigs.RAST.CDS.2714, ERR1022431.contigs.RAST.CDS.1979, ERR1022431.contigs.RAST.CDS.3754, ERR1022431.contigs.RAST.CDS.1639

Subsystem: Glycolysis/gluconeogenesis